Clusters of the STRING functional association network
Organism: Dinothrombium tinctorium

Mixed, incl. Renal filtration, and CD80-like, immunoglobulin C2-set: B4U79_18324 (Nephrin-like protein); B4U79_09328 (Nephrin-like protein); B4U79_04319 (Down syndrome cell adhesion molecule-like protein Dscam2); B4U79_07879 (Nephrin-like protein); B4U79_17579 (Nephrin-like protein); B4U79_04534 (Nephrin-like protein); B4U79_01040 (Cell adhesion molecule-like protein); B4U79_03623 (Cell adhesion molecule-like protein 7); B4U79_16215 (Uncharacterized protein); B4U79_12145 (Dscam:-like isoform D); B4U79_04960 (Nephrin-like protein); B4U79_12939 (Uncharacterized protein); B4U79_05197 (Nephrin-like protein); B4U79_08571 (Nephrin-like protein); B4U79_04538 (Nephrin-like protein); B4U79_10765 (Irregular chiasm C-roughest protein-like protein); B4U79_03018 (Protogenin-like protein); B4U79_13202 (Nephrin-like protein); B4U79_15741 (Protein turtle B-like protein); B4U79_04366 (Nephrin-like protein); B4U79_08634 (Nephrin-like protein); B4U79_07576 (Cell adhesion molecule-like protein); B4U79_09805 (Nephrin-like protein); B4U79_16366 (Fasciclin-2-like protein); B4U79_14258 (Down syndrome cell adhesion molecule-like protein Dscam2 isoform X39); B4U79_13637 (Irregular chiasm C-roughest protein-like protein); B4U79_16332 (Nephrin-like protein); B4U79_13358 (Nephrin-like protein); B4U79_03918 (Down syndrome cell adhesion molecule-like protein Dscam2); B4U79_07181 (Sidestep protein-like protein); B4U79_00022 (Cell adhesion molecule-like protein); B4U79_18053 (Neuroplastin-like isoform X2); B4U79_04959 (Nephrin-like protein); B4U79_14986 (Nephrin-like protein); B4U79_09726 (Uncharacterized protein); B4U79_15060 (Nephrin-like protein); B4U79_15126 (Cell adhesion molecule-like protein); B4U79_07953 (Down syndrome cell adhesion molecule-like protein Dscam2)
Mixed, incl. Renal filtration, and Regulation of muscle tissue development: B4U79_18324 (Nephrin-like protein); B4U79_09328 (Nephrin-like protein); B4U79_04319 (Down syndrome cell adhesion molecule-like protein Dscam2); B4U79_17579 (Nephrin-like protein); B4U79_01040 (Cell adhesion molecule-like protein); B4U79_03623 (Cell adhesion molecule-like protein 7); B4U79_12145 (Dscam:-like isoform D); B4U79_12939 (Uncharacterized protein); B4U79_05197 (Nephrin-like protein); B4U79_08571 (Nephrin-like protein); B4U79_04538 (Nephrin-like protein); B4U79_10765 (Irregular chiasm C-roughest protein-like protein); B4U79_13202 (Nephrin-like protein); B4U79_15741 (Protein turtle B-like protein); B4U79_04366 (Nephrin-like protein); B4U79_08634 (Nephrin-like protein); B4U79_07576 (Cell adhesion molecule-like protein); B4U79_09805 (Nephrin-like protein); B4U79_13637 (Irregular chiasm C-roughest protein-like protein); B4U79_16332 (Nephrin-like protein); B4U79_13358 (Nephrin-like protein); B4U79_00022 (Cell adhesion molecule-like protein); B4U79_18053 (Neuroplastin-like isoform X2); B4U79_04959 (Nephrin-like protein); B4U79_14986 (Nephrin-like protein); B4U79_09726 (Uncharacterized protein); B4U79_15126 (Cell adhesion molecule-like protein); B4U79_07953 (Down syndrome cell adhesion molecule-like protein Dscam2)
Renal filtration, and Regulation of muscle tissue development: B4U79_18324 (Nephrin-like protein); B4U79_09328 (Nephrin-like protein); B4U79_04319 (Down syndrome cell adhesion molecule-like protein Dscam2); B4U79_17579 (Nephrin-like protein); B4U79_03623 (Cell adhesion molecule-like protein 7); B4U79_12145 (Dscam:-like isoform D); B4U79_05197 (Nephrin-like protein); B4U79_04538 (Nephrin-like protein); B4U79_10765 (Irregular chiasm C-roughest protein-like protein); B4U79_13202 (Nephrin-like protein); B4U79_15741 (Protein turtle B-like protein); B4U79_04366 (Nephrin-like protein); B4U79_09805 (Nephrin-like protein); B4U79_13637 (Irregular chiasm C-roughest protein-like protein); B4U79_16332 (Nephrin-like protein); B4U79_13358 (Nephrin-like protein); B4U79_00022 (Cell adhesion molecule-like protein); B4U79_04959 (Nephrin-like protein); B4U79_14986 (Nephrin-like protein); B4U79_09726 (Uncharacterized protein); B4U79_15126 (Cell adhesion molecule-like protein); B4U79_07953 (Down syndrome cell adhesion molecule-like protein Dscam2)
Renal filtration, and Regulation of muscle tissue development: B4U79_18324 (Nephrin-like protein); B4U79_09328 (Nephrin-like protein); B4U79_04319 (Down syndrome cell adhesion molecule-like protein Dscam2); B4U79_17579 (Nephrin-like protein); B4U79_12145 (Dscam:-like isoform D); B4U79_05197 (Nephrin-like protein); B4U79_10765 (Irregular chiasm C-roughest protein-like protein); B4U79_13202 (Nephrin-like protein); B4U79_09805 (Nephrin-like protein); B4U79_13637 (Irregular chiasm C-roughest protein-like protein); B4U79_16332 (Nephrin-like protein); B4U79_13358 (Nephrin-like protein); B4U79_00022 (Cell adhesion molecule-like protein); B4U79_04959 (Nephrin-like protein); B4U79_14986 (Nephrin-like protein); B4U79_09726 (Uncharacterized protein)
Renal filtration: B4U79_17579 (Nephrin-like protein); B4U79_05197 (Nephrin-like protein); B4U79_10765 (Irregular chiasm C-roughest protein-like protein); B4U79_13202 (Nephrin-like protein); B4U79_09805 (Nephrin-like protein); B4U79_13637 (Irregular chiasm C-roughest protein-like protein); B4U79_16332 (Nephrin-like protein); B4U79_13358 (Nephrin-like protein); B4U79_04959 (Nephrin-like protein); B4U79_14986 (Nephrin-like protein)
Regulation of muscle tissue development, and Renal filtration: B4U79_17579 (Nephrin-like protein); B4U79_10765 (Irregular chiasm C-roughest protein-like protein); B4U79_13202 (Nephrin-like protein); B4U79_13637 (Irregular chiasm C-roughest protein-like protein); B4U79_13358 (Nephrin-like protein)
Mixed, incl. CD80-like C2-set immunoglobulin domain , and Renal filtration: B4U79_03623 (Cell adhesion molecule-like protein 7); B4U79_04538 (Nephrin-like protein); B4U79_15741 (Protein turtle B-like protein); B4U79_04366 (Nephrin-like protein); B4U79_15126 (Cell adhesion molecule-like protein); B4U79_07953 (Down syndrome cell adhesion molecule-like protein Dscam2)
FCERI mediated MAPK activation, and Immunoglobulin domain: B4U79_03561 (Putative nuclease HARBI1-like protein); B4U79_17016 (Uncharacterized protein); B4U79_14615 (DDE Tnp4 domain-containing protein); B4U79_01739 (Uncharacterized protein); B4U79_10019 (Down syndrome cell adhesion molecule-like protein Dscam2); B4U79_01745 (BDNF/NT-3 growth factors receptor-like protein); B4U79_03916 (Uncharacterized protein); B4U79_18881 (Uncharacterized protein); B4U79_02883 (Uncharacterized protein); B4U79_17863 (Down syndrome cell adhesion molecule-like protein Dscam2); B4U79_02941 (Putative nuclease HARBI1-like protein); B4U79_06296 (Uncharacterized protein); B4U79_10099 (Putative nuclease HARBI1-like protein); B4U79_08326 (Uncharacterized protein); B4U79_04606 (Putative nuclease HARBI1-like protein); B4U79_05467 (NGF domain-containing protein); B4U79_07955 (Netrin receptor DSCAM-like protein)
Mixed, incl. DDE transposase sub-family, and Immunoglobulin domain: B4U79_03561 (Putative nuclease HARBI1-like protein); B4U79_14615 (DDE Tnp4 domain-containing protein); B4U79_01739 (Uncharacterized protein); B4U79_01745 (BDNF/NT-3 growth factors receptor-like protein); B4U79_03916 (Uncharacterized protein); B4U79_02883 (Uncharacterized protein); B4U79_02941 (Putative nuclease HARBI1-like protein); B4U79_06296 (Uncharacterized protein); B4U79_04606 (Putative nuclease HARBI1-like protein); B4U79_05467 (NGF domain-containing protein); B4U79_07955 (Netrin receptor DSCAM-like protein)
Mixed, incl. DDE transposase sub-family, and PMP-22/EMP/MP20/Claudin tight junction: B4U79_01739 (Uncharacterized protein); B4U79_01745 (BDNF/NT-3 growth factors receptor-like protein); B4U79_02883 (Uncharacterized protein); B4U79_02941 (Putative nuclease HARBI1-like protein); B4U79_04606 (Putative nuclease HARBI1-like protein); B4U79_05467 (NGF domain-containing protein)
Mixed, incl. Ligated ion channel L-glutamate- and glycine-binding site, and Renal filtration: B4U79_18643 (Ionotropic glutamate receptor 9-like protein); B4U79_01277 (Noelin-like protein); B4U79_17057 (Nephrin-like protein); B4U79_04529 (Noelin-like protein); B4U79_11527 (Tetraspanin-1-like protein)
Mixed, incl. CD80-like C2-set immunoglobulin domain , and Synaptic target recognition: B4U79_07954 (Down syndrome cell adhesion molecule 1:-like isoform BL); B4U79_18226 (Putative G-protein coupled receptor 83-like protein); B4U79_01853 (Cell adhesion molecule-like protein); B4U79_11775 (Hemicentin-1-like protein); B4U79_03187 (Transmembrane protein 132D-like protein); B4U79_02325 (MAM domain-containing glycosylphosphatidylinositol anchor protein 2-li)
Response to vitamin, and Insulin binding: B4U79_03336 (Uncharacterized protein); B4U79_10185 (Folate receptor beta-like protein); B4U79_15678 (Glutamate receptor 1-like protein); B4U79_06848 (Growth hormone secretagogue receptor type 1-like protein); B4U79_03793 (Type-1 angiotensin II receptor-like isoform X1); B4U79_04765 (Neural/ectodermal development factor IMP-L2-like protein); B4U79_09403 (Neural/ectodermal development factor IMP-L2-like protein); B4U79_04195 (Folate receptor beta-like protein)
Galectin-like, and Renal filtration: B4U79_10711 (Galectin); B4U79_15727 (Protein lethal(2)essential for life-like protein); B4U79_13203 (Nephrin-like protein); B4U79_10863 (Galectin); B4U79_03457 (Protogenin-like protein)
Mixed, incl. Hippo signaling, and Dual specificity phosphatase, catalytic domain: B4U79_17130 (Uncharacterized protein); B4U79_19201 (CCHC-type domain-containing protein); B4U79_09246 (TBC1 domain family member 2B-like protein); B4U79_17180 (Uncharacterized protein); B4U79_15124 (Serine/threonine-protein kinase 3-like protein); B4U79_17035 (Uncharacterized protein); B4U79_16745 (Ubiquitin-associated domain-containing protein-like protein); B4U79_18367 (Uncharacterized protein); B4U79_13332 (Dual specificity phosphatase-like protein 2); B4U79_13743 (MOB1-like protein); B4U79_05889 (Insulinoma-associated protein 1a-like protein); B4U79_00609 (Protein DDI1 2-like protein); B4U79_03122 (MOB kinase activator-like 1); B4U79_09806 (Dual specificity protein phosphatase 14-like protein); B4U79_03396 (Ras association domain-containing protein 2-like protein); B4U79_17584 (Asp_protease domain-containing protein); B4U79_00968 (Dual specificity protein phosphatase); B4U79_09904 (Up-regulated during skeletal muscle growth protein 5-like protein); B4U79_08128 (TBC1 domain family member 30-like protein); B4U79_07982 (Dual specificity protein phosphatase 4-like protein); B4U79_19248 (CCHC-type domain-containing protein); B4U79_04392 (Uncharacterized protein); B4U79_09322 (Serine/threonine-protein kinase LATS1-like protein); B4U79_15012 (Dual specificity protein phosphatase 14-like protein); B4U79_05293 (Serine/threonine-protein kinase 3-like isoform X2); B4U79_11405 (TBC1 domain family member 30-like protein); B4U79_18220 (Retinal guanylyl cyclase 1-like protein); B4U79_04467 (Voltage-dependent calcium channel gamma-5 subunit-like protein); B4U79_07835 (Protein NRDE2-like protein); B4U79_05418 (MKL/myocardin-like protein 1); B4U79_12596 (Dual specificity protein phosphatase 19-like protein); B4U79_01935 (Serine/threonine-protein kinase LATS1-like protein); B4U79_08779 (Asp_protease domain-containing protein); B4U79_11709 (Serine/threonine/tyrosine-interacting protein-like isoform X2); B4U79_12016 (Cysteine-rich protein 1-like protein); B4U79_12385 (Voltage-dependent calcium channel gamma-5 subunit-like protein); B4U79_17052 (Uncharacterized protein); B4U79_02188 (Dual specificity protein phosphatase 14-like protein); B4U79_09080 (Protein salvador 1-like isoform X3); B4U79_01540 (Dual specificity protein phosphatase 18-like isoform X1); B4U79_02052 (SAP domain-containing protein); B4U79_15489 (Makorin-like protein); B4U79_00805 (Rab-GAP TBC domain-containing protein); B4U79_07490 (Transcriptional enhancer factor TEF-1-like protein); B4U79_07491 (Transcriptional enhancer factor TEF-1-like protein); B4U79_00513 (Dual specificity protein phosphatase 19-like protein); B4U79_07776 (Rab-GAP TBC domain-containing protein); B4U79_08322 (Yorkie-like protein); B4U79_06456 (T-complex protein 11-like protein 1)
Hippo signaling, and Dual specificity phosphatase, catalytic domain: B4U79_15124 (Serine/threonine-protein kinase 3-like protein); B4U79_18367 (Uncharacterized protein); B4U79_13332 (Dual specificity phosphatase-like protein 2); B4U79_13743 (MOB1-like protein); B4U79_05889 (Insulinoma-associated protein 1a-like protein); B4U79_03122 (MOB kinase activator-like 1); B4U79_09806 (Dual specificity protein phosphatase 14-like protein); B4U79_03396 (Ras association domain-containing protein 2-like protein); B4U79_00968 (Dual specificity protein phosphatase); B4U79_09904 (Up-regulated during skeletal muscle growth protein 5-like protein); B4U79_07982 (Dual specificity protein phosphatase 4-like protein); B4U79_04392 (Uncharacterized protein); B4U79_09322 (Serine/threonine-protein kinase LATS1-like protein); B4U79_15012 (Dual specificity protein phosphatase 14-like protein); B4U79_05293 (Serine/threonine-protein kinase 3-like isoform X2); B4U79_18220 (Retinal guanylyl cyclase 1-like protein); B4U79_12596 (Dual specificity protein phosphatase 19-like protein); B4U79_01935 (Serine/threonine-protein kinase LATS1-like protein); B4U79_12016 (Cysteine-rich protein 1-like protein); B4U79_02188 (Dual specificity protein phosphatase 14-like protein); B4U79_09080 (Protein salvador 1-like isoform X3); B4U79_01540 (Dual specificity protein phosphatase 18-like isoform X1); B4U79_15489 (Makorin-like protein); B4U79_07490 (Transcriptional enhancer factor TEF-1-like protein); B4U79_07491 (Transcriptional enhancer factor TEF-1-like protein); B4U79_00513 (Dual specificity protein phosphatase 19-like protein); B4U79_08322 (Yorkie-like protein); B4U79_06456 (T-complex protein 11-like protein 1)
Hippo signaling, and Dual specificity phosphatase, catalytic domain: B4U79_15124 (Serine/threonine-protein kinase 3-like protein); B4U79_13332 (Dual specificity phosphatase-like protein 2); B4U79_13743 (MOB1-like protein); B4U79_05889 (Insulinoma-associated protein 1a-like protein); B4U79_03122 (MOB kinase activator-like 1); B4U79_09806 (Dual specificity protein phosphatase 14-like protein); B4U79_03396 (Ras association domain-containing protein 2-like protein); B4U79_00968 (Dual specificity protein phosphatase); B4U79_07982 (Dual specificity protein phosphatase 4-like protein); B4U79_04392 (Uncharacterized protein); B4U79_09322 (Serine/threonine-protein kinase LATS1-like protein); B4U79_05293 (Serine/threonine-protein kinase 3-like isoform X2); B4U79_12596 (Dual specificity protein phosphatase 19-like protein); B4U79_01935 (Serine/threonine-protein kinase LATS1-like protein); B4U79_12016 (Cysteine-rich protein 1-like protein); B4U79_02188 (Dual specificity protein phosphatase 14-like protein); B4U79_09080 (Protein salvador 1-like isoform X3); B4U79_01540 (Dual specificity protein phosphatase 18-like isoform X1); B4U79_15489 (Makorin-like protein); B4U79_07490 (Transcriptional enhancer factor TEF-1-like protein); B4U79_07491 (Transcriptional enhancer factor TEF-1-like protein); B4U79_08322 (Yorkie-like protein); B4U79_06456 (T-complex protein 11-like protein 1)
Hippo signaling, and Atypical dual specificity phosphatase, subfamily A: B4U79_15124 (Serine/threonine-protein kinase 3-like protein); B4U79_13743 (MOB1-like protein); B4U79_05889 (Insulinoma-associated protein 1a-like protein); B4U79_03122 (MOB kinase activator-like 1); B4U79_03396 (Ras association domain-containing protein 2-like protein); B4U79_00968 (Dual specificity protein phosphatase); B4U79_04392 (Uncharacterized protein); B4U79_09322 (Serine/threonine-protein kinase LATS1-like protein); B4U79_05293 (Serine/threonine-protein kinase 3-like isoform X2); B4U79_12596 (Dual specificity protein phosphatase 19-like protein); B4U79_01935 (Serine/threonine-protein kinase LATS1-like protein); B4U79_12016 (Cysteine-rich protein 1-like protein); B4U79_09080 (Protein salvador 1-like isoform X3); B4U79_07490 (Transcriptional enhancer factor TEF-1-like protein); B4U79_07491 (Transcriptional enhancer factor TEF-1-like protein); B4U79_08322 (Yorkie-like protein)
Signaling by Hippo, and Ras association domain-containing protein 1-6: B4U79_15124 (Serine/threonine-protein kinase 3-like protein); B4U79_13743 (MOB1-like protein); B4U79_03122 (MOB kinase activator-like 1); B4U79_03396 (Ras association domain-containing protein 2-like protein); B4U79_09322 (Serine/threonine-protein kinase LATS1-like protein); B4U79_05293 (Serine/threonine-protein kinase 3-like isoform X2); B4U79_12596 (Dual specificity protein phosphatase 19-like protein); B4U79_01935 (Serine/threonine-protein kinase LATS1-like protein); B4U79_12016 (Cysteine-rich protein 1-like protein); B4U79_09080 (Protein salvador 1-like isoform X3)
SARAH domain, and Mob1/phocein family: B4U79_15124 (Serine/threonine-protein kinase 3-like protein); B4U79_13743 (MOB1-like protein); B4U79_03396 (Ras association domain-containing protein 2-like protein); B4U79_01935 (Serine/threonine-protein kinase LATS1-like protein); B4U79_09080 (Protein salvador 1-like isoform X3)
RUNX3 regulates YAP1-mediated transcription, and Transcription coactivator binding: B4U79_05889 (Insulinoma-associated protein 1a-like protein); B4U79_04392 (Uncharacterized protein); B4U79_07490 (Transcriptional enhancer factor TEF-1-like protein); B4U79_07491 (Transcriptional enhancer factor TEF-1-like protein); B4U79_08322 (Yorkie-like protein)
cAMP-mediated signaling, and Dual specificity phosphatase, catalytic domain: B4U79_09806 (Dual specificity protein phosphatase 14-like protein); B4U79_02188 (Dual specificity protein phosphatase 14-like protein); B4U79_01540 (Dual specificity protein phosphatase 18-like isoform X1); B4U79_15489 (Makorin-like protein); B4U79_06456 (T-complex protein 11-like protein 1)
Mixed, incl. Retroviral aspartyl protease, and Myocardin-like: B4U79_17130 (Uncharacterized protein); B4U79_09246 (TBC1 domain family member 2B-like protein); B4U79_16745 (Ubiquitin-associated domain-containing protein-like protein); B4U79_00609 (Protein DDI1 2-like protein); B4U79_17584 (Asp_protease domain-containing protein); B4U79_08128 (TBC1 domain family member 30-like protein); B4U79_11405 (TBC1 domain family member 30-like protein); B4U79_04467 (Voltage-dependent calcium channel gamma-5 subunit-like protein); B4U79_07835 (Protein NRDE2-like protein); B4U79_05418 (MKL/myocardin-like protein 1); B4U79_08779 (Asp_protease domain-containing protein); B4U79_11709 (Serine/threonine/tyrosine-interacting protein-like isoform X2); B4U79_12385 (Voltage-dependent calcium channel gamma-5 subunit-like protein); B4U79_17052 (Uncharacterized protein); B4U79_02052 (SAP domain-containing protein); B4U79_00805 (Rab-GAP TBC domain-containing protein); B4U79_07776 (Rab-GAP TBC domain-containing protein)
Mixed, incl. Myocardin-like, and Rab-GAP-TBC domain: B4U79_09246 (TBC1 domain family member 2B-like protein); B4U79_08128 (TBC1 domain family member 30-like protein); B4U79_11405 (TBC1 domain family member 30-like protein); B4U79_04467 (Voltage-dependent calcium channel gamma-5 subunit-like protein); B4U79_07835 (Protein NRDE2-like protein); B4U79_05418 (MKL/myocardin-like protein 1); B4U79_08779 (Asp_protease domain-containing protein); B4U79_11709 (Serine/threonine/tyrosine-interacting protein-like isoform X2); B4U79_12385 (Voltage-dependent calcium channel gamma-5 subunit-like protein); B4U79_02052 (SAP domain-containing protein); B4U79_00805 (Rab-GAP TBC domain-containing protein); B4U79_07776 (Rab-GAP TBC domain-containing protein)
Mixed, incl. Myocardin-like, and Rab-GTPase-TBC domain: B4U79_08128 (TBC1 domain family member 30-like protein); B4U79_11405 (TBC1 domain family member 30-like protein); B4U79_04467 (Voltage-dependent calcium channel gamma-5 subunit-like protein); B4U79_05418 (MKL/myocardin-like protein 1); B4U79_12385 (Voltage-dependent calcium channel gamma-5 subunit-like protein); B4U79_02052 (SAP domain-containing protein); B4U79_00805 (Rab-GAP TBC domain-containing protein)
Mixed, incl. MAPK cascade, and PI3K Cascade: B4U79_01051 (Phosphatidylinositol 4,5-bisphosphate 3-kinase catalytic subunit); B4U79_05043 (annotation not available); B4U79_04048 (RAC serine/threonine-protein kinase-like isoform X3); B4U79_14629 (Ser/Thr protein kinase L-like protein); B4U79_14821 (Dual specificity protein phosphatase MPK-4-like protein); B4U79_07960 (Mitogen-activated protein kinase 14B-like protein); B4U79_05299 (Thaumatin-like protein); B4U79_06231 (Forkhead box protein O-like protein); B4U79_01156 (Mitogen-activated protein kinase kinase kinase 7-like protein); B4U79_09815 (Ras-related protein RabO-like protein); B4U79_07371 (Dual specificity protein phosphatase 10-like isoform X2); B4U79_01535 (WD repeat-containing protein 46-like protein); B4U79_03844 (Myocyte-specific enhancer factor 2-like protein); B4U79_15257 (Dual specificity protein phosphatase 8-like protein); B4U79_06230 (Forkhead box protein O-like protein); B4U79_07679 (Dual specificity protein phosphatase 10-like isoform X2); B4U79_09601 (3-phosphoinositide-dependent protein kinase 1-like protein); B4U79_01193 (Phosphatidylinositol 4,5-bisphosphate 3-kinase catalytic subunit); B4U79_14264 (Protein kinase C); B4U79_03089 (Extracellular signal-regulated kinase 1/2-like protein); B4U79_06155 (Phosphatidylinositol 3-kinase regulatory subunit alpha-like protein); B4U79_09573 (Mitogen-activated protein kinase); B4U79_01455 (Protein kinase-like protein); B4U79_08558 (Ras-related C3 botulinum toxin substrate 1-like protein); B4U79_00954 (Mitogen-activated protein kinase); B4U79_02190 (Dual specificity mitogen-activated protein kinase kinase 6-like protei); B4U79_15669 (14-3-3 protein epsilon-like protein); B4U79_08294 (Transcription factor kayak: isoforms D/sro-like protein); B4U79_07361 (Serine/threonine-protein kinase N2-like protein); B4U79_16045 (Serine/threonine-protein kinase Sgk1-like protein); B4U79_06464 (LIM domain kinase 1-like protein); B4U79_02514 (Calcium-independent protein kinase C-like protein); B4U79_13182 (Phospholipase C gamma-like isoform X3); B4U79_08786 (Non-specific serine/threonine protein kinase); B4U79_12849 (Cyclic AMP-dependent transcription factor ATF-2-like isoform X2); B4U79_02139 (M-phase inducer phosphatase 1-B-like protein); B4U79_07959 (Mitogen-activated protein kinase); B4U79_03364 (Insulin receptor substrate 2-B-like protein); B4U79_10936 (SH3 domain-containing RING finger protein 3-like protein); B4U79_13922 (Insulin receptor-like protein); B4U79_12853 (Protein phosphatase Slingshot 2-like protein); B4U79_13305 (MAP kinase-activated protein kinase-like protein); B4U79_12355 (Early growth response 1-like protein); B4U79_08452 (Protein fosB-like protein); B4U79_13228 (Cell division control protein 42 like protein-like protein); B4U79_07390 (C-Jun NH2-terminal kinase-like protein)
Mixed, incl. Ephexin-like, and Rho guanine nucleotide exchange factor 10/17: B4U79_19253 (Ephexin-1-like protein); B4U79_18904 (Rho guanine nucleotide exchange factor 16-like protein); B4U79_19254 (Ephexin-1-like protein); B4U79_01009 (Rho guanine nucleotide exchange factor 26-like protein); B4U79_08677 (Rho guanine nucleotide exchange factor 17-like protein); B4U79_14409 (Rho guanine nucleotide exchange factor 10-like protein); B4U79_03431 (DH domain-containing protein); B4U79_17952 (Uncharacterized protein); B4U79_17824 (Rho guanine nucleotide exchange factor 17-like protein); B4U79_01688 (Rho guanine nucleotide exchange factor 17-like protein); B4U79_05040 (Filamin and NHL repeat containing protein-like protein); B4U79_18923 (Ephexin-1-like protein); B4U79_16820 (Uncharacterized protein); B4U79_19104 (RING-type domain-containing protein); B4U79_19103 (RING-type domain-containing protein); B4U79_18001 (Adhesion G protein-coupled receptor A3-like isoform X2); B4U79_17373 (Ephexin-1-like protein); B4U79_06700 (Pleckstrin domain-containing family F member 2-like protein); B4U79_02003 (Ephrin type-B receptor 1-B-like protein)
